Phytohormone action > strigolactone > biosynthesis > carotenoid isomerase (DWARF27)
Tarenaya hassleriana, MapMan bin assignment (PLAZA 5.0)

Identifier: 11.9.1.1
Parent bin: Phytohormone action > strigolactone > biosynthesis

Genes assigned to this bin (1):
- THA.LOC104801253
